Glycosaminoglycan metabolism

Organism: Schizosaccharomyces pombe
Source: Reactome R-SPO-1630316; GO: glycosaminoglycan metabolic process (GO:0030203)

Inferred computationally, by protein orthology, from the curated human pathway; names of forms and residue numbers follow that pathway's proteins.

Parent pathway: Carbohydrate metabolism
Contains the pathways:
- Transport and metabolism of PAPS
- Keratan sulfate/keratin metabolism

References, PMID: 18201392, 820626

Genes (sub-pathways included) (4): SPAC869.05c, SPBC3H7.02, SPBPB10D8.02c, met14